Thiamine diphosphate biosynthesis in Actinomadura madurae

Class: Cofactor biosynthesis. Proteins placed by automatic annotation (unreviewed entries).

Sub-pathway: 4-amino-2-methyl-5-diphosphomethylpyrimidine from 5-amino-1-(5-phospho-D-ribosyl)imidazole
Step 2 of 3: hydroxymethylpyrimidine kinase (EC 2.7.1.49); phosphooxymethylpyrimidine kinase (EC 2.7.4.7). Genes: SAMN04489713_101132 (A0A1I4W249)
  4-amino-5-hydroxymethyl-2-methylpyrimidine + ATP = 4-amino-2-methyl-5-(phosphooxymethyl)pyrimidine + ADP + H(+) [RHEA:23096]
  4-amino-2-methyl-5-(phosphooxymethyl)pyrimidine + ATP = 4-amino-2-methyl-5-(diphosphooxymethyl)pyrimidine + ADP [RHEA:19893]

Sub-pathway: thiamine phosphate from 4-amino-2-methyl-5-diphosphomethylpyrimidine and 4-methyl-5-(2-phosphoethyl)-thiazole
Step 1 of 1: thiamine phosphate synthase (EC 2.5.1.3). Genes: thiE (SAMN04489713_101652, A0A1I4X3M5)
  2-(2-carboxy-4-methylthiazol-5-yl)ethyl phosphate + 4-amino-2-methyl-5-(diphosphooxymethyl)pyrimidine + 2 H(+) = thiamine phosphate + CO2 + diphosphate [RHEA:47848]
  4-methyl-5-(2-phosphooxyethyl)-thiazole + 4-amino-2-methyl-5-(diphosphooxymethyl)pyrimidine + H(+) = thiamine phosphate + diphosphate [RHEA:22328]
  2-[(2R,5Z)-2-carboxy-4-methylthiazol-5(2H)-ylidene]ethyl phosphate + 4-amino-2-methyl-5-(diphosphooxymethyl)pyrimidine + 2 H(+) = thiamine phosphate + CO2 + diphosphate [RHEA:47844]

Sub-pathway: thiamine diphosphate from thiamine phosphate
Step 1 of 1: thiamine-phosphate kinase (EC 2.7.4.16). Genes: thiL (SAMN04489713_101130, A0A1I4W254)
  thiamine phosphate + ATP = thiamine diphosphate + ADP [RHEA:15913]

Not placed at a step:
Member: glycine oxidase (EC 1.4.3.19). Genes: SAMN04489713_101648 (A0A1I4X2W7)
  glycine + O2 + H2O = glyoxylate + H2O2 + NH4(+) [RHEA:11532]
Member: tRNA uracil 4-sulfurtransferase (EC 2.8.1.4). Genes: thiI (SAMN04489713_101634, A0A1I4X1H2)
  [ThiI sulfur-carrier protein]-S-sulfanyl-L-cysteine + a uridine in tRNA + 2 reduced [2Fe-2S]-[ferredoxin] + ATP + H(+) = [ThiI sulfur-carrier protein]-L-cysteine + a 4-thiouridine in tRNA + 2 oxidized [2Fe-2S]-[ferredoxin] + AMP + diphosphate [RHEA:24176]
  [ThiS sulfur-carrier protein]-C-terminal Gly-Gly-AMP + S-sulfanyl-L-cysteinyl-[cysteine desulfurase] + AH2 = [ThiS sulfur-carrier protein]-C-terminal-Gly-aminoethanethioate + L-cysteinyl-[cysteine desulfurase] + A + AMP + 2 H(+) [RHEA:43340]
Member: phosphomethylpyrimidine synthase (EC 4.1.99.17). Genes: thiC (SAMN04489713_106345, A0A1I5HPA0)
  5-amino-1-(5-phospho-beta-D-ribosyl)imidazole + S-adenosyl-L-methionine = 4-amino-2-methyl-5-(phosphooxymethyl)pyrimidine + CO + 5'-deoxyadenosine + formate + L-methionine + 3 H(+) [RHEA:24840]
Member: thiazole synthase (EC 2.8.1.10). Genes: thiG (SAMN04489713_101646, A0A1I4X1T6)
  [ThiS sulfur-carrier protein]-C-terminal-Gly-aminoethanethioate + 2-iminoacetate + 1-deoxy-D-xylulose 5-phosphate = [ThiS sulfur-carrier protein]-C-terminal Gly-Gly + 2-[(2R,5Z)-2-carboxy-4-methylthiazol-5(2H)-ylidene]ethyl phosphate + 2 H2O + H(+) [RHEA:26297]
